Protein biosynthesis > ribosome biogenesis > rRNA biosynthesis
Aquilegia oxysepala, MapMan bin assignment (PLAZA 5.0)

Identifier: 17.1.1
Parent bin: Protein biosynthesis > ribosome biogenesis
Child terms with annotated genes: Protein biosynthesis > ribosome biogenesis > rRNA biosynthesis > rRNA transcription (5); Protein biosynthesis > ribosome biogenesis > rRNA biosynthesis > post-transcriptional rRNA modification (17); Protein biosynthesis > ribosome biogenesis > rRNA biosynthesis > rRNA processing factor (APUM23) (1); Protein biosynthesis > ribosome biogenesis > rRNA biosynthesis > rRNA processing factor (IRP1) (6); Protein biosynthesis > ribosome biogenesis > rRNA biosynthesis > rRNA processing factor (RRP1) (1); Protein biosynthesis > ribosome biogenesis > rRNA biosynthesis > RNA helicase (ROK1) (1); Protein biosynthesis > ribosome biogenesis > rRNA biosynthesis > RNA endonuclease (FCF1) (1); Protein biosynthesis > ribosome biogenesis > rRNA biosynthesis > ITS1 rRNA removal (3); Protein biosynthesis > ribosome biogenesis > rRNA biosynthesis > ITS2 rRNA removal (5)

Protein biosynthesis > ribosome biogenesis > rRNA biosynthesis > rRNA transcription (5):
Aqoxy1G02673, Aqoxy2G02196, Aqoxy2G02322, Aqoxy2G03377, Aqoxy3G04264

Protein biosynthesis > ribosome biogenesis > rRNA biosynthesis > post-transcriptional rRNA modification (17):
Aqoxy1G01144, Aqoxy1G00486, Aqoxy5G00645, Aqoxy3G02771, Aqoxy5G03467, Aqoxy2G02099, Aqoxy6G01211, Aqoxy5G03982, Aqoxy7G00270, Aqoxy1G00903, Aqoxy1G00798, Aqoxy2G03112, Aqoxy5G04017, Aqoxy3G03862, Aqoxy3G02728, Aqoxy1G01529, Aqoxy1G00086

Protein biosynthesis > ribosome biogenesis > rRNA biosynthesis > rRNA processing factor (APUM23) (1):
Aqoxy7G00926

Protein biosynthesis > ribosome biogenesis > rRNA biosynthesis > rRNA processing factor (IRP1) (6):
Aqoxy3G00881, Aqoxy5G00012, Aqoxy7G01063, Aqoxy7G01137, Aqoxy7G01138, Aqoxy7G03986

Protein biosynthesis > ribosome biogenesis > rRNA biosynthesis > rRNA processing factor (RRP1) (1):
Aqoxy5G04373

Protein biosynthesis > ribosome biogenesis > rRNA biosynthesis > RNA helicase (ROK1) (1):
Aqoxy2G03226

Protein biosynthesis > ribosome biogenesis > rRNA biosynthesis > RNA endonuclease (FCF1) (1):
Aqoxy7G00185

Protein biosynthesis > ribosome biogenesis > rRNA biosynthesis > ITS1 rRNA removal (3):
Aqoxy4G01062, Aqoxy5G03364, Aqoxy5G04278

Protein biosynthesis > ribosome biogenesis > rRNA biosynthesis > ITS2 rRNA removal (5):
Aqoxy1G00386, Aqoxy3G03184, Aqoxy4G01955, Aqoxy5G00804, Aqoxy7G02965
